Phenylalanine, tyrosine and tryptophan biosynthesis in Leucobacter massiliensis
Subsystem of 1686285.3 (emmamglass/ProbioticsAndWomensHealth), a genome-scale metabolic model of Leucobacter massiliensis. It holds 18 reactions and 32 genes.
The model file names no subsystems; reactions are grouped by the subsystem or pathway that their identifiers have in BiGG, VMH, KEGG or MetaCyc, so a group may be only a fragment of its pathway.
The model names genes by KEGG entries, such as kus:B9G99_07950. These are probably homologs, not this organism's own genes.

1. L-Arogenate hydro-lyase (decarboxylating), EC 4.2.1.51, 4.2.1.91
   Pretyrosine + H+ -> CO2 + L-Phenylalanine + H2O  (cytosol)
   Genes: kus:B9G99_07950 or cmar:IMCC12053_3035 or rhz:RHPLAN_60260 or psee:FRP1_12395 or ltr:EVS81_11055 or serj:SGUI_2974 or bbay:A4V04_08065 or pos:DT070_09105

2. Shikimate 5-Dehydrogenase, EC 1.1.1.25, 1.1.1.282
   Shikimate + NADP <-> 3-Dehydroshikimate + NADPH + H+  (cytosol)
   Genes: mih:BJP65_01485 or ltr:EVS81_00160 or ptp:RCA23_c30470 or fpla:A4U99_01790

3. 3-DEHYDROQUINATE-DEHYDRATASE-RXN, EC 4.2.1.10
   5-Dehydroquinate <-> H2O + 3-Dehydroshikimate  (cytosol)
   Genes: ltr:EVS81_04540

4. ATP:shikimate 3-phosphotransferase, EC 2.7.1.71
   ATP + Shikimate <-> 3-phosphoshikimate + ADP + H+  (cytosol)
   Genes: ltr:EVS81_00170

5. 3-Phosphoshikimate 1-Carboxyvinyltransferase, EC 2.5.1.19
   Phosphoenolpyruvate + 3-phosphoshikimate -> Phosphate + 5-O--1-Carboxyvinyl-3-phosphoshikimate  (cytosol)
   Genes: leu:Leucomu_05970

6. Chorismate Synthase, EC 4.2.3.5
   5-O--1-Carboxyvinyl-3-phosphoshikimate -> Phosphate + Chorismate  (cytosol)
   Genes: brv:CFK39_00005 or ltr:EVS81_00165

7. ANS, EC 4.1.3.27
   L-Glutamine + Chorismate -> Anthranilate + Pyruvate + L-Glutamate + H+  (cytosol)
   Genes: ltr:EVS81_14870 or arh:AHiyo8_10230 or sen:SACE_5354

8. ANPRT, EC 2.4.2.18
   Anthranilate + PRPP -> N-5-phosphoribosyl-anthranilate + PPi + H+  (cytosol)
   Genes: daa:AKL17_1428 or ltr:EVS81_01075

9. Pra Isomerase, EC 5.3.1.24
   N-5-phosphoribosyl-anthranilate <-> 1-(2-carboxyphenylamino)-1-deoxyribulose 5-phosphate  (cytosol)
   Genes: ltr:EVS81_01060

10. 1-(2-Carboxyphenylamino)-1-deoxy-D-ribulose-5-phosphate, EC 4.1.1.48
   1-(2-carboxyphenylamino)-1-deoxyribulose 5-phosphate + H+ -> H2O + CO2 + Indoleglycerol phosphate  (cytosol)
   Genes: ltr:EVS81_14885

11. (1S,2R)-1-C-(Indol-3-Yl)Glycerol 3-Phosphate D-Glyceraldehyde-3-Phosphate-Lyase, EC 4.1.2.8, 4.2.1.20
   Indoleglycerol phosphate <-> indol + Glyceraldehyde3-phosphate  (cytosol)
   Genes: ltr:EVS81_14895 or leb:G7066_06235 or ltr:EVS81_14890 or mwa:E4K62_00185

12. L-Serine hydro-lyase (adding indoleglycerol-phosphate), EC 4.2.1.122, 4.2.1.20
   L-Serine + indol -> L-Tryptophan + H2O  (cytosol)
   Genes: ltr:EVS81_14895 or leb:G7066_06235 or ltr:EVS81_14890 or mwa:E4K62_00185

13. Chorismate Pyruvate-Lyase (Amino-Accepting; Anthranilate-Forming), EC 4.1.3.27
   NH3 + Chorismate -> H2O + Pyruvate + H+ + Anthranilate  (cytosol)
   Genes: ltr:EVS81_14870 or arh:AHiyo8_10230 or sen:SACE_5354

14. Chorismate Mutase, EC 5.4.99.5
   Chorismate -> Prephenate  (cytosol)
   Genes: ltr:EVS81_07980

15. Prephenate Dehydratase, EC 4.2.1.51, 4.2.1.91
   Prephenate + H+ -> Phenylpyruvate + H2O + CO2  (cytosol)
   Genes: kus:B9G99_07950 or cmar:IMCC12053_3035 or rhz:RHPLAN_60260 or psee:FRP1_12395 or ltr:EVS81_11055 or serj:SGUI_2974 or bbay:A4V04_08065 or pos:DT070_09105

16. Prephenate Dehydrogenase, EC 1.3.1.12
   NAD + Prephenate -> NADH + CO2 + p-hydroxyphenylpyruvate  (cytosol)
   Genes: ltr:EVS81_06390

17. Dahpsyn-Rxn.N, EC 2.5.1.54, 4.1.2.15
   H2O + Phosphoenolpyruvate + D-Erythrose4-phosphate -> Phosphate + DAHP  (cytosol)
   Genes: ltr:EVS81_14640

18. 3-Dehydroquinate-Synthase-Rxn.D, EC 4.2.3.4
   DAHP -> 5-Dehydroquinate + Phosphate  (cytosol)
   Genes: ltr:EVS81_00175